Organism: Salvia bowleyana
Source: MapMan bin assignment (PLAZA 5.0)

Genes assigned to this bin (1):
- SalBow2G2835

MapMan bin: Carbohydrate metabolism > starch metabolism > granule initiation > initiation factor (PTST2)
Identifier: 3.2.1.1
Parent bin: Carbohydrate metabolism > starch metabolism > granule initiation
